Organism: Chryseomicrobium excrementi. Proteins placed by automatic annotation (unreviewed entries).

Sub-pathway: L-valine from pyruvate
Step 1 of 4: acetolactate synthase (EC 2.2.1.6). Genes: ilvB (CQS04_04175, A0A2M9F3N8), CQS04_04170 (A0A2M9F3P6)
  2 pyruvate + H(+) = (2S)-2-acetolactate + CO2 [RHEA:25249]
Step 2 of 4: ketol-acid reductoisomerase (NADP(+)) (EC 1.1.1.86); ketol-acid reductoisomerase [NAD(P)(+)] (EC 1.1.1.383). Genes: ilvC (CQS04_04165, A0A2M9F3N9)
  (2R)-2,3-dihydroxy-3-methylbutanoate + NADP(+) = (2S)-2-acetolactate + NADPH + H(+) [RHEA:22068]
  (2R,3R)-2,3-dihydroxy-3-methylpentanoate + NADP(+) = (S)-2-ethyl-2-hydroxy-3-oxobutanoate + NADPH + H(+) [RHEA:13493]
Step 3 of 4: dihydroxy-acid dehydratase (EC 4.2.1.9). Genes: ilvD (CQS04_04180, A0A2M9F3R5)
  (2R)-2,3-dihydroxy-3-methylbutanoate = 3-methyl-2-oxobutanoate + H2O [RHEA:24809]
  (2R,3R)-2,3-dihydroxy-3-methylpentanoate = (S)-3-methyl-2-oxopentanoate + H2O [RHEA:27694]
Step 4 of 4: branched-chain-amino-acid transaminase (EC 2.6.1.42). Genes: CQS04_08360 (A0A2M9F117)
  L-valine + 2-oxoglutarate = 3-methyl-2-oxobutanoate + L-glutamate [RHEA:24813]
  L-leucine + 2-oxoglutarate = 4-methyl-2-oxopentanoate + L-glutamate [RHEA:18321]
  L-isoleucine + 2-oxoglutarate = (S)-3-methyl-2-oxopentanoate + L-glutamate [RHEA:24801]

Pathway: L-valine biosynthesis (amino-acid biosynthesis) in Chryseomicrobium excrementi.
